L-ascorbate biosynthesis VII (plants, D-galacturonate pathway)

Organism: Kalanchoe laxiflora
Source: KlaxifloraCyc enzyme list, placed on PMN pathways by enzyme name (computationally predicted pathway/genome database)

Reaction steps:
1. D-galactopyranuronate <=> aldehydo-D-galacturonate (RXN-14753; spontaneous)
2. aldehydo-D-galacturonate + NADPH + H+ => L-galactonate + NADP+ (EC 1.1.1.365; RXN-11151)
   enzyme: D-galacturonate reductase, encoded by Kalax.0462s0015, Kalax.0082s0085, Kalax.1072s0009, Kalax.0007s0028, Kalax.0019s0145, Kalax.0760s0006
3. L-galactonate + H+ <=> L-galactono-1,4-lactone + H2O (EC 3.1.1; RXN-11152; location: cytosol, periplasm (sensu Gram-negative Bacteria))
   no enzyme is linked to this step in the database
4. 2 oxidized c-type cytochrome + L-galactono-1,4-lactone => L-ascorbate + 2 reduced c-type cytochrome + 3 H+ (EC 1.3.2.3; GALACTONOLACTONE-DEHYDROGENASE-RXN)
   enzyme: L-galactono-1,4-lactone dehydrogenase, encoded by Kalax.1086s0002, Kalax.0527s0036

Genes (8): Kalax.0462s0015, Kalax.0082s0085, Kalax.1072s0009, Kalax.0007s0028, Kalax.0019s0145, Kalax.0760s0006, Kalax.1086s0002, Kalax.0527s0036

Identifier: PWY-8143
Pathway class: Ascorbate Biosynthesis
Expected taxonomic range: Viridiplantae
References: PMID 18460785, 9620799, 12954627, 14976233, 14466265, 13363799, 10517845, 12524550, 20691085, 21984649

Summary (from the reference record of this pathway):
General Background L-ascorbate (ascorbic acid, vitamin C) is a reducing agent and antioxidant biosynthesized by plants, eukaryotic algae, some bacteria and many, but not all vertebrates.L-ascorbate is an essential vitamin in the diet of humans, non-human primates and certain other vertebrates that cannot biosynthesize it. These species rely on mechanisms for efficient uptake and recycling of this vitamin (see pathway ascorbate recycling (cytosolic)). A deficiency of vitamin C leads to the disorder scurvy. L-ascorbate is used in the pharmaceutical industry for the production of vitamin supplements, cosmetics and therapeutic preparations. It is also used in the food, beverage and animal feed industries. Reviewed in [PMID 16516325, 17222174]. In photosynthesizing plants and eukaryotic algae L-ascorbate has roles in metabolism, electron transport, the cell cycle and responses to pathogens and abiotic stress. When coupled with its redox system, the ascorbate/glutathione cycle, L-ascorbate can effectively regulate cellular hydrogen peroxide levels (see pathway ascorbate glutathione cycle) [PMID 18460785]. Interestingly, Cyanobacteriota do not possess any of the known enzymes for ascorbate biosynthesis, and minimize photo-oxidative stress using alternative mechanisms, such as peroxiredoxins, catalases and glutathione peroxidases, suggesting that the use of ascorbate evolved after the endosymbiotic acquisition of a cyanobacterial ancestor by a non-photosynthetic eukaryote [PMID 23109712, 25768426]. Ascorbate Biosynthesis in Plants Four different pathways for the biosynthesis of L-ascorbate have been described in plants. • The first plant pathway was suggested in 1998 by Wheeler et al [PMID 9620799]. The pathway starts from GDP-α-D-mannose and proceeds via the key intermediates L-galactopyranose and L-galactono-1,4-lactone (see L-ascorbate biosynthesis I (L-galactose pathway)). • A second pathway, known as the L-gulose pathway, also starts with GDP-α-D-mannose. However, that pathway proceeds via the key intermediates L-gulopyranose and L-gulono-1,4-lactone [PMID 12954627] (see L-ascorbate biosynthesis II (plants, L-gulose pathway)). • A third pathway was described from Fragaria x ananassa (strawberry). In that pathway L-ascorbate is formed from L-galactono-1,4-lactone, as in the first pathway. However, the pathway starts from D-galacturonate, and proceeds via L-galactonate [PMID 13363799, 12524550]. Tracer and feeding studies have also shown conversion of 6-O-methyl-β-D-galacturonate to L-ascorbate. (see L-ascorbate biosynthesis VII (plants, D-galacturonate pathway)). • A fourth pathway suggested that myo-inositol can also be channeled towards the production of L-ascorbate via EC 1.13.99.1, based on the effect of overexpressing the AT4G26260 gene. According to that proposal, D-glucuronate is reduced to L-gulonate, which is converted to L-ascorbate via L-gulono-1,4-lactone [PMID 14976233] (see L-ascorbate biosynthesis VI (plants, myo-inositol pathway)). About This Pathway Back in 1953 Isherwood et al described conversion of 6-O-methyl-β-D-galacturonate to L-ascorbate in Arabidopsis thaliana [PMID 13036892, 13126085]. Radiotracer [PMID 14466265] and biochemical evidence [PMID 13363799] suggested the enzymatic reduction of derivatives of D-galacturonate to L-galactonate by plant extracts. A 1999 study that looked at the biosynthesis of L-ascorbate in Arabidopsis thaliana by incubation with a range of potential biosynthetic precursors, analogs, and inhibitors confirmed that administration of 6-O-methyl-β-D-galacturonate to cultured cells substantially increases their L-ascorbate content [PMID 10517845]. Additional evidence for the existence of this pathway came with the demonstration that overexpression of EC 1.1.1.365, from Fragaria x ananassa (strawberry) in Arabidopsis thaliana plants results in increased levels of L-ascorbate [PMID 12524550]. This pathway utilizes sugars provided by the breakdown of cell walls to form L-ascorbate. The degradation of pectin releases 6-O-methyl-β-D-galacturonate, which is converted into D-galacturonate by methyl esterase. This is supported by the observation that the high L-ascorbate content found in tomato introgression lines IL124 compared with the parental M82 seems to be due to a higher expression of a pectinesterase and two polygalacturonases [PMID 20691085]. This pathway seems to be active mainly during fruit ripening in some species. In tomato, L-ascorbate synthesis in immature green fruit is enhanced only by the supply of L-galactose, whereas in red ripened fruits by feeding with either L-galactose and D-galacturonate [PMID 21984649].
